Lipoprotein biosynthesis (diacylglyceryl transfer) in Mycolicibacterium anyangense

Class: Protein modification. Proteins placed by automatic annotation (unreviewed entries).

Member: phosphatidylglycerol--prolipoprotein diacylglyceryl transferase (EC 2.5.1.145). Genes: lgt (MANY_11850, A0A6N4W5Q8)
  L-cysteinyl-[prolipoprotein] + a 1,2-diacyl-sn-glycero-3-phospho-(1'-sn-glycerol) = an S-1,2-diacyl-sn-glyceryl-L-cysteinyl-[prolipoprotein] + sn-glycerol 1-phosphate + H(+) [RHEA:56712]
